Organism: Zea mays
Source: MapMan bin assignment (MapMan store resource 537)

Genes assigned to this bin (1):
- LOC542727 (enolpyruvylshikimate phosphate synthase 1)

MapMan bin: Amino acid metabolism > shikimate group amino acid biosynthesis > shikimate pathway > 5-enolpyruvyl-shikimate 3-phosphate (EPSP) synthase
Identifier: 4.5.1.5
Parent bin: Amino acid metabolism > shikimate group amino acid biosynthesis > shikimate pathway
